# Leucine Biosynthesis (SMP0644510)

Organism: Dialister succinatiphilus YIT 11850
Category: Metabolite Pathway / Metabolic
Propagated by homology from SMP0000831

## Summary
Leucine biosynthesis involves a five-step conversion process starting with the valine precursor 2-keto-isovalerate interacting with acetyl-CoA and water through a 2-isopropylmalate synthase resulting in Coenzyme A, hydrogen Ion and 2-isopropylmalic acid. The latter compound reacts with isopropylmalate isomerase which dehydrates the compound resulting in a Isopropylmaleate. This compound reacts with water through a isopropylmalate isomerase resulting in 3-isopropylmalate. This compound interacts with a NAD-driven D-malate / 3-isopropylmalate dehydrogenase results in 2-isopropyl-3-oxosuccinate. This compound interacts spontaneously with hydrogen resulting in the release of carbon dioxide and ketoleucine. Ketoleucine interacts in a reversible reaction with L-glutamic acid through a branched-chain amino-acid aminotransferase resulting in Oxoglutaric acid and L-leucine. L-leucine can then be exported outside the cytoplasm through a transporter: L-amino acid efflux transporter. In the final step, ketoleucine can be catalyzed to form L-leucine by branched-chain amino-acid aminotransferase (IlvE) and tyrosine aminotransferase (TryB). L-Glutamic acid can also be transformed into oxoglutaric acid by these two enzymes. Tyrosine aminotransferase can be suppressed by lecuine, and inhibited by 2-keto-isovarlerate and its end product, tyrosine. 2-ketoisocaproate can not be introduced if 2-keto-isovarlerate inhibit TyrB and IlvE is absent.

## Proteins
3-isopropylmalate dehydratase large subunit; 3-isopropylmalate dehydrogenase; Aminotransferase

## Genes in the diagram
leuC, leuB

## Compounds and other labels in the diagram
2-Isopropyl-3-oxosuccinate; 2-Isopropylmalic acid; 3-Isopropylmalate; 3-isopropylmalate dehydrogenase ; 3-Methyl-2-oxovaleric acid; Acetyl-CoA; Carbon dioxide; Coenzyme A; Hydrogen Ion; Isopropylmaleate; Ketoleucine; L-Glutamic acid; L-Leucine; NAD; NADH; Oxoglutaric acid; Protein; Water

## Reactions among these elements
1. 3-Isopropylmalate + NAD => NADH + Hydrogen Ion + 2-Isopropyl-3-oxosuccinate; catalysed by 3-isopropylmalate dehydrogenase
2. 2-Isopropyl-3-oxosuccinate + Hydrogen Ion => Carbon dioxide + Ketoleucine